ABC transporters - Bacillus mycoides WSBC 10204
KEGG pathway bww02010
Organism: Bacillus mycoides WSBC 10204 (Prokaryotes > Bacteria > Bacilli > Bacillus)
Derived from the reference map by orthology, which does not show that the pathway is active here.
Class: Environmental Information Processing > Membrane transport

The ATP-binding cassette (ABC) transporters form one of the largest known protein families, and are widespread in bacteria, archaea, and eukaryotes. They couple ATP hydrolysis to active transport of a wide variety of substrates such as ions, sugars, lipids, sterols, peptides, proteins, and drugs. The structure of a prokaryotic ABC transporter usually consists of three components; typically two integral membrane proteins each having six transmembrane segments, two peripheral proteins that bind and hydrolyze ATP, and a periplasmic (or lipoprotein) substrate-binding protein. Many of the genes for the three components form operons as in fact observed in many bacterial and archaeal genomes. On the other hand, in a typical eukaryotic ABC transporter, the membrane spanning protein and the ATP-binding protein are fused, forming a multi-domain protein with the membrane-spanning domain (MSD) and the nucleotide-binding domain (NBD).

[Interactions and regulation (reference wiring, genes placed by orthology)]
  Orthophosphate is linked to the complex of pstB + pstA/pstA2 + pstC/pstC2 + pstS/pstS2 (relation type not given).
  Orthophosphoric monoester is linked to the complex of phnC + phnE/bwei_1274 [phnE] + phnD (relation type not given).
  4-Amino-5-hydroxymethyl-2-methylpyrimidine/N-Formyl-4-amino-5-aminomethyl-2-methylpyrimidine is linked to the complex of thiZ + thiX + thiY (relation type not given).
  L-Aspartate/L-Glutamate/L-Glutamine is linked to the complex of glnH + glnP/glnM + glnQ (relation type not given).
  Hemine is linked to the complex of hrtA + hrtB (relation type not given).
  Spermidine/Putrescine is linked to the complex of potA + potB + potC + potD (relation type not given).
  Fe3+ is linked to the complex of fbpC/phnT + fbpA/afuB + fbpB/afuA/bwei_4527 [afuA] (relation type not given).
  Molybdate is linked to the complex of modB + modA (relation type not given).
  L-Cystine is linked to the complex of tcyC + tcyB + tcyA (relation type not given).
  Bacitracin is linked to the complex of bceA + bceB (relation type not given).
  L-Arginine/L-Lysine/L-Histidine is linked to the complex of artP + artQ + artM (relation type not given).
  S-Methyl-L-cysteine is linked to the complex of yxeO + yxeN + yxeM (relation type not given).
  Maltose/Maltodextrin is linked to malK (relation type not given).
  Betaine/Choline/L-Proline is linked to the complex of opuAA + opuAB + opuAC (relation type not given).
  Betaine/Choline/L-Proline is linked to the complex of opuAA2 + opuAB2 (relation type not given).
  Galactose oligosaccharide/Cyclomaltodextrin/Maltodextrin is linked to the complex of malK + malD + malF + malE (relation type not given).
  L-Valine/L-Leucine/L-Isoleucine is linked to the complex of livF + livG + livM + livH + braC (relation type not given).
  Melibiose/Raffinose/Isomaltotriose is linked to malK (relation type not given).
  Mannitol/D-Sorbitol is linked to malK (relation type not given).
  D-Methionine is linked to the complex of metN/metN2/metN3 + metI/metI2/metI3 + metQ2 group (metQ2, metQ, metQ3, metQ4) (relation type not given).
  Sucrose/Maltose/alpha,alpha-Trehalose is linked to malK (relation type not given).
  Oligopeptide is linked to the complex of bwei_3817 [oppF] + bwei_3818 [oppD] + bwei_3819 [oppC] + bwei_3820 [oppB] + bwei_1368 [oppA] group (bwei_1368 [oppA], bwei_1369 [oppA], bwei_1371 [oppA], bwei_2182 [oppA], bwei_2985 [oppA], bwei_3162 [oppA], bwei_3821 [oppA], bwei_5544 [oppA], bwei_5547 [oppA]) (relation type not given).
  Cellobiose is linked to malK (relation type not given).
  alpha-1,5-L-Arabinobiose/alpha-1,5-L-Arabinotriose/alpha-1,5-L-Arabinotetraose is linked to malK (relation type not given).
  Chitobiose is linked to malK (relation type not given).
  Manganese is linked to the complex of znuC2 + znuB2 + sitA (relation type not given).
  Fe(III)hydroxamate is linked to the complex of fhuD + fhuB (relation type not given).
  D-Glucose/D-Mannose is linked to malK (relation type not given).
  Adenosine/Inosine/Uridine is linked to the complex of bwei_1166 [bmpA] + bwei_1169 [nupC] + bwei_1167 [nupA] + bwei_1168 [nupB] (relation type not given).
  Zinc cation is linked to the complex of znuC + znuB + znuA (relation type not given).
  AI-2/D-Ribose/D-Xylose is linked to the complex of rbsA + rbsC + RbsB (relation type not given).
  Biotin is linked to bioY/bioYB (relation type not given).
  AI-2 is linked to the complex of lsrA + lsrD + lsrC + lsrB (relation type not given).
  Biotin is linked to the complex of cbiQ2/cbiQ1/ecfT + cbiO2 + bioY/bioYB + cbiO1 (relation type not given).
  sn-Glycerol 3-phosphate is linked to the complex of ugpC + ugpE + ugpA + ugpB (relation type not given).

[Genes]
  thiY (bwei_4261): Hydroxymethylpyrimidine ABC transporter, substrate-binding component [K15598]
  thiX (bwei_4262): Hydroxymethylpyrimidine transport system permease protein [K15599]
  thiZ (bwei_4263): Hydroxymethylpyrimidine transport ATP-binding protein [K15600]
  modA (bwei_5536): molybdate ABC transporter, periplasmic molybdate-binding protein [K02020]
  modB (bwei_5537): molybdate ABC transporter, permease protein [K02018]
  fbpB (bwei_3281): Ferric iron ABC transporter, iron-binding protein [K02012]
  afuA (bwei_3686): Ferric iron ABC transporter, iron-binding protein [K02012]
  bwei_4527: bacterial extracellular solute-binding family protein [K02012]
  fbpA (bwei_3280): Ferric iron ABC transporter, permease protein [K02011]
  afuB (bwei_3684): Ferric iron ABC transporter, permease protein [K02011]
  fbpC (bwei_3282): Ferric iron ABC transporter, ATP-binding protein [K02010; EC 7.2.2.7]
  phnT (bwei_3685): Ferric iron ABC transporter, ATP-binding protein [K02010; EC 7.2.2.7]
  potD (bwei_3720): Spermidine/putrescine ABC transporter, spermidine/putrescine [K11069]
  potC (bwei_3721): Spermidine/putrescine ABC transporter, permease protein [K11070]
  potB (bwei_3722): Spermidine/putrescine ABC transporter, permease protein [K11071]
  potA (bwei_3723): Spermidine/putrescine import ATP-binding protein potA [K11072; EC 7.6.2.11]
  opuAC (bwei_2243): Glycine betaine-binding protein [K02002]
  opuAB (bwei_2245): Glycine betaine/L-proline ABC transporter, permease protein [K02001]
  opuAA (bwei_2244): Glycine betaine ABC transport system, ATP-binding protein OpuAA [K02000; EC 7.6.2.9]
  opuAB2 (bwei_2765): Glycine betaine/L-proline ABC transporter, permease protein [K05845, K05846]
  opuAA2 (bwei_2766): glycine betaine/L-proline transport ATP binding subunit [K05847; EC 7.6.2.9]
  malK (bwei_0936): Maltose/maltodextrin transport ATP-binding protein MalK [K10112; EC 7.5.2.-]
  malE (bwei_0939): Maltose/maltodextrin ABC transporter, substrate binding periplasmic protein MalE [K15770]
  malF (bwei_0940): Maltose/maltodextrin ABC transporter, permease protein MalF [K15771]
  malD (bwei_0941): Maltose/maltodextrin ABC transporter, permease protein MalG [K15772]
  bwei_1166: basic membrane family protein [K07335]
  bwei_1168: branched-chain amino acid transport system / permease component family protein [K23535]
  bwei_1169: branched-chain amino acid transport system / permease component family protein [K23536]
  bwei_1167: ABC transporter family protein [K23537]
  RbsB (bwei_4929): periplasmic sugar-binding protein [K10439]
  rbsC (bwei_4930): Ribose ABC transporter, permease [K10440]
  rbsA (bwei_4931): Ribose ABC transporter, ATP-binding protein [K10441; EC 7.5.2.7]
  rbsD (bwei_4932): D-ribose pyranase [K06726; EC 5.4.99.62]
  ugpB (bwei_5035): Glycerol-3-phosphate ABC transporter, glycerol-3-phosphate-binding protein [K05813]
  ugpA (bwei_5037): Glycerol-3-phosphate ABC transporter, permease protein [K05814]
  ugpE (bwei_5036): Glycerol-3-phosphate ABC transporter, permease protein [K05815]
  ugpC (bwei_5038): glycerol-3-phosphate transport ATP-binding protein ugpC [K05816; EC 7.6.2.10]
  pstS (bwei_0664): Phosphate ABC transporter, periplasmic phosphate-binding protein PstS [K02040]
  pstS2 (bwei_4879): Phosphate ABC transporter, periplasmic phosphate-binding protein PstS [K02040]
  pstC (bwei_0665): phosphate ABC transporter, permease protein PstC [K02037]
  pstC2 (bwei_4878): phosphate ABC transporter, permease protein PstC [K02037]
  pstA (bwei_0666): phosphate ABC transporter, permease protein PstA [K02038]
  pstA2 (bwei_4877): phosphate ABC transporter, permease protein PstA [K02038]
  pstB (bwei_0667): phosphate ABC transporter, ATP-binding protein [K02036; EC 7.3.2.1]
  phnD (bwei_1271): phosphate/phosphite/phosphonate ABC transporters, periplasmic binding family protein [K02044]
  phnE (bwei_1273): phosphonate ABC transporter, permease protein PhnE [K02042]
  bwei_1274: phosphonate ABC transporter, permease protein PhnE [K02042]
  phnC (bwei_1272): phosphonate ABC transporter, ATP-binding protein [K02041; EC 7.3.2.2]
  glnH (bwei_4958): Glutamine ABC transporter substrate-binding protein [K10039]
  glnP (bwei_4956): ABC transporter, permease probable glutamine ABC transporter, permease [K10040]
  glnM (bwei_4957): glutamine ABC transporter permease protein GlnM [K10040]
  glnQ (bwei_4959): Glutamate/glutamine/aspartate/asparagine transport ATP-binding protein [K10041; EC 7.4.2.1]
  tcyA (bwei_4151): L-cystine-binding protein tcyA [K02424]
  tcyB (bwei_4150): L-cystine transport system permease protein tcyB [K10009]
  tcyC (bwei_4149): L-cystine import ATP-binding protein TcyC [K10010; EC 7.4.2.1]
  yxeM (bwei_1408): Amino acid ABC transporter, amino-acid-binding protein yxeM [K16961]
  yxeN (bwei_1406): Amino acid ABC transporter, permease protein yxeN [K16962]
  yxeO (bwei_1407): Amino acid ABC transporter, ATP-binding protein [K16963]
  artP (bwei_0791): arginine-binding extracellular protein ArtP [K23059]
  artQ (bwei_0792): arginine transport system permease protein ArtQ [K17077]
  artM (bwei_0793): arginine transport ATP-binding protein ArtM [K23060; EC 7.4.2.1]
  braC (bwei_3085): Branched-chain amino acid ABC transporter, amino acid-binding protein [K01999]
  livH (bwei_3082): High-affinity branched-chain amino acid transport system permease protein LivH [K01997]
  livM (bwei_3081): Branched-chain amino acid transport system permease protein LivM [K01998]
  livG (bwei_3084): Branched-chain amino acid transport ATP-binding protein LivG [K01995]
  livF (bwei_3083): Branched-chain amino acid transport ATP-binding protein LivF [K01996]
  metQ2 (bwei_4786): Methionine/Amino acid ABC transporter (Substrate binding protein) [K02073]
  metQ (bwei_4787): methionine-binding lipoprotein metQ [K02073]
  metQ3 (bwei_5128): Methionine ABC transporter, substrate-binding protein [K02073]
  metQ4 (bwei_5560): Methionine ABC transporter substrate-binding protein [K02073]
  metI (bwei_4785): Methionine ABC transporter permease protein [K02072]
  metI2 (bwei_5127): Methionine ABC transporter permease protein [K02072]
  metI3 (bwei_5562): Methionine ABC transporter permease protein [K02072]
  metN (bwei_4784): methionine import ATP-binding protein MetN [K02071]
  metN2 (bwei_5126): Methionine import ATP-binding protein MetN 2 [K02071]
  metN3 (bwei_5561): methionine import ATP-binding protein MetN [K02071]
  bwei_1368: Oligopeptide ABC transporter, periplasmic oligopeptide-binding protein OppA [K15580]
  bwei_1369: Oligopeptide ABC transporter, periplasmic oligopeptide-binding protein OppA [K15580]
  bwei_1371: Oligopeptide ABC transporter, periplasmic oligopeptide-binding protein OppA [K15580]
  bwei_2182: Oligopeptide ABC transporter, oligopeptide-binding protein [K15580]
  bwei_2985: Oligopeptide ABC transporter, oligopeptide-binding protein [K15580]
  bwei_3162: Oligopeptide transporter, periplasmic-binding protein [K15580]
  bwei_3821: Oligopeptide ABC transporter, oligopeptide-binding protein oppA [K15580]
  bwei_5544: bacterial extracellular solute-binding s, 5 Middle family protein [K15580]
  bwei_5547: bacterial extracellular solute-binding s, 5 Middle family protein [K15580]
  bwei_3820: Oligopeptide transport system permease protein oppB [K15581]
  bwei_3819: Oligopeptide ABC transporter, permease protein [K15582]
  bwei_3818: Oligopeptide transport ATP-binding protein oppD [K15583]
  bwei_3817: Oligopeptide ABC transporter, ATP-binding protein OppF [K10823]
  fhuD (bwei_0368): Iron compound ABC transporter, iron compound-binding protein [K23227]
  fhuB (bwei_0367): Ferrichrome transport system permease protein fhuB [K23228]
  sitA (bwei_1868): Manganese ABC transporter, periplasmic-binding protein SitA [K19975]
  znuB2 (bwei_1867): Zinc ABC transporter, inner membrane permease protein ZnuB [K19976]
  znuC2 (bwei_1866): Zinc ABC transporter, ATP-binding protein ZnuC [K19973; EC 7.2.2.5]
  znuA (bwei_2991): High-affinity zinc uptake system periplasmic-binding protein [K09815]
  znuB (bwei_0653): Zinc ABC transporter, inner membrane permease protein ZnuB [K09816]
  znuC (bwei_0652): Zinc uptake system ATP-binding protein znuC [K09817; EC 7.2.2.20]
  bioY (bwei_1328): Substrate-specific component BioY of biotin ECF transporter [K03523]
  bioYB (bwei_4850): biotin transporter BioYB [K03523]
  cbiQ2 (bwei_1619): cobalt transport protein [K16785]
  cbiQ1 (bwei_2334): cobalt transport family protein [K16785]
  ecfT (bwei_5645): energy-coupling factor transporter transmembrane protein EcfT [K16785]
  cbiO2 (bwei_5643): Cobalt import ATP-binding protein cbiO 1 [K16786; EC 7.-.-.-]
  cbiO1 (bwei_5644): Cobalt import ATP-binding protein cbiO 2 [K16787; EC 7.-.-.-]
  lsrB (bwei_2052): autoinducer 2-binding protein lsrB [K10555]
  lsrC (bwei_2050): Autoinducer 2 (AI-2) ABC transport system, membrane channel protein LsrC [K10556]
  lsrD (bwei_2051): Autoinducer 2 (AI-2) ABC transport system, membrane channel protein LsrD [K10557]
  lsrA (bwei_2049): ABC transporter (Autoinducer 2 import ATP-binding protein LsrA) [K10558]
  hrtB (bwei_1809): Heme efflux system permease HrtB [K09813]
  hrtA (bwei_1810): Heme efflux system ATPase HrtA [K09814; EC 7.6.2.-]
  bceB (bwei_0054): Bacitracin export permease protein BceB [K11632]
  bceA (bwei_0053): Bacitracin export ATP-binding protein BceA [K11631]
  ftsX (bwei_4610): cell division protein ftsX [K09811]
  ftsE (bwei_4609): cell division ATP-binding protein FtsE [K09812]
  bwei_0870: Acetoin transport permease protein [K16919]
  bwei_0872: Acetoin ABC transporter ATP-binding protein [K16921]
  cydC2 (bwei_1278): Transport ATP-binding protein CydC [K18889]
  yheI (bwei_4153): putative multidrug resistance ABC transporter ATP-binding/permease protein YheI [K18889]
  msbA3 (bwei_1279): Lipid A export ATP-binding/permease protein MsbA [K18890]
  yheH (bwei_4152): putative multidrug resistance ABC transporter ATP-binding/permease protein YheH [K18890]
  bmrA (bwei_3059): multidrug resistance ABC transporter ATP-binding/permease protein BmrA [K18104; EC 7.6.2.2]
  bwei_2595: ABC transporter, permease/ATP-binding protein [K18887]
  bwei_2396: ABC transporter family protein [K18888]
  msbA2 (bwei_2594): Lipid A export ATP-binding/permease protein MsbA [K18888]
  lagD2 (bwei_5755): lactococcin-G-processing and transport ATP-binding protein LagD [K20344]
  lagD1 (bwei_5839): lactococcin-G-processing and transport ATP-binding protein LagD [K20344]
  cydC1 (bwei_3070): Transport ATP-binding protein CydC [K16012]
  cydD (bwei_3071): thiol reductant ABC exporter, CydD subunit [K16013]
  ccmA2 (bwei_2294): heme ABC exporter, ATP-binding protein CcmA [K18231]
  vba (bwei_4615): Macrolide efflux pump [K18231]

[Compounds on the reference map, across all species]
Orthophosphate; L-Glutamate; D-Glucose; Heme; Manganese; Glycine; Zinc cation; L-Alanine; L-Lysine; L-Aspartate; Glutathione; Sulfate; L-Arginine; L-Glutamine; L-Serine; Copper; L-Ornithine; L-Phenylalanine; Urea; Nitrite; Sucrose; sn-Glycerol 3-phosphate; D-Fructose; Oligopeptide; Dipeptide; Choline; Glycerol; Biotin; D-Ribose; L-Leucine; Putrescine; L-Histidine; myo-Inositol; N-Acetyl-D-glucosamine; L-Proline; L-Amino acid; D-Mannose; Cobalt ion; D-Xylose; L-Valine; Cellobiose; L-Threonine; Maltose; Adenosine; Lactose; Nitrate; Taurine; Riboflavin; L-Arabinose; HCO3-; Nickel; Inosine; Uridine; Spermidine; Thiosulfate; Deoxyguanosine; D-Galacturonate; Lipopolysaccharide; Thiamine; Xylitol; Guanosine; Mannitol; L-Isoleucine; 5-Aminolevulinate; Pectate; Cytidine; Carnitine; L-Cystine; Raffinose; Erythritol; Deoxyuridine; Deoxyadenosine; Betaine; D-Sorbitol; D-Methionine; Phospholipid; Deoxycytidine; Choline sulfate; Cyclomaltodextrin; alpha,alpha-Trehalose; Orthophosphoric monoester; Hydroxyproline; Inositol 1-phosphate; 4-Trimethylammoniobutanoate; 4-Amino-5-hydroxymethyl-2-methylpyrimidine; Sodium cation; Cyanate; D-Allose; Phthalate; Xylobiose; Bacitracin; Chitobiose; Nopaline; D-Rhamnose; Xanthosine; Lipoprotein; Maltotriose; Maltodextrin; Oleandomycin; Isomaltotriose; Digalacturonate; 2-Aminoethylphosphonate; Galactose oligosaccharide; Methyl beta-D-galactoside; (E)-4-(Trimethylammonio)but-2-enoate; Octopine; Ciprofloxacin; Melibiose; Deoxyinosine; Vitamin B12; Fe(III)hydroxamate; Fe(III)dicitrate; Fe-enterobactin; Molybdate; Norfloxacin; Capsular polysaccharide; Lipo-oligosaccharide; Teichoic acid; Hemine; Sparfloxacin; Moxifloxacin; Polymyxin B; Colistin sulfate; Fe2+; Fe3+; Alkanesulfonate; Coelichelin; AI-2; Mannopine; Nickel(2+); N-Formyl-4-amino-5-aminomethyl-2-methylpyrimidine; alpha-1,5-L-Arabinobiose; alpha-1,5-L-Arabinotriose; alpha-1,5-L-Arabinotetraose; Aldotetraouronic acid; Tungstate; D-Galactofuranose; S-Methyl-L-cysteine; Maltotetraose
